Protein homeostasis > ubiquitin-proteasome system > N-degron pathways > Pro/N-degron pathway > GID ubiquitination complex
Acer truncatum, MapMan bin assignment (PLAZA 5.0)

Identifier: 19.2.1.3.1
Parent bin: Protein homeostasis > ubiquitin-proteasome system > N-degron pathways > Pro/N-degron pathway
Child terms with annotated genes: Protein homeostasis > ubiquitin-proteasome system > N-degron pathways > Pro/N-degron pathway > GID ubiquitination complex > component RanBPM/GID1 (1); Protein homeostasis > ubiquitin-proteasome system > N-degron pathways > Pro/N-degron pathway > GID ubiquitination complex > ubiquitin ligase component GID2 (2); Protein homeostasis > ubiquitin-proteasome system > N-degron pathways > Pro/N-degron pathway > GID ubiquitination complex > ubiquitin-conjugating component GID3 (4); Protein homeostasis > ubiquitin-proteasome system > N-degron pathways > Pro/N-degron pathway > GID ubiquitination complex > N-recognin component GID4/GID10 (2); Protein homeostasis > ubiquitin-proteasome system > N-degron pathways > Pro/N-degron pathway > GID ubiquitination complex > component GID5 (1); Protein homeostasis > ubiquitin-proteasome system > N-degron pathways > Pro/N-degron pathway > GID ubiquitination complex > deubiquitinase component (GID6/UBP14) (1); Protein homeostasis > ubiquitin-proteasome system > N-degron pathways > Pro/N-degron pathway > GID ubiquitination complex > component GID7 (3); Protein homeostasis > ubiquitin-proteasome system > N-degron pathways > Pro/N-degron pathway > GID ubiquitination complex > component GID8 (1); Protein homeostasis > ubiquitin-proteasome system > N-degron pathways > Pro/N-degron pathway > GID ubiquitination complex > component GID9 (1)

Protein homeostasis > ubiquitin-proteasome system > N-degron pathways > Pro/N-degron pathway > GID ubiquitination complex > component RanBPM/GID1 (1):
- Atru.chr2.1825

Protein homeostasis > ubiquitin-proteasome system > N-degron pathways > Pro/N-degron pathway > GID ubiquitination complex > ubiquitin ligase component GID2 (2):
Atru.chr6.1377, Atru.chr3.1140

Protein homeostasis > ubiquitin-proteasome system > N-degron pathways > Pro/N-degron pathway > GID ubiquitination complex > ubiquitin-conjugating component GID3 (4):
- Atru.chr5.517
- Atru.chr6.2178
- Atru.chr9.2160
- Atru.chr9.2430

Protein homeostasis > ubiquitin-proteasome system > N-degron pathways > Pro/N-degron pathway > GID ubiquitination complex > N-recognin component GID4/GID10 (2):
- Atru.chr8.2014
- Atru.chr8.2015

Protein homeostasis > ubiquitin-proteasome system > N-degron pathways > Pro/N-degron pathway > GID ubiquitination complex > component GID5 (1):
Atru.chr3.2717

Protein homeostasis > ubiquitin-proteasome system > N-degron pathways > Pro/N-degron pathway > GID ubiquitination complex > deubiquitinase component (GID6/UBP14) (1):
- Atru.chr2.2938

Protein homeostasis > ubiquitin-proteasome system > N-degron pathways > Pro/N-degron pathway > GID ubiquitination complex > component GID7 (3):
- Atru.chr11.33
- Atru.chr6.2017
- Atru.chr5.1951

Protein homeostasis > ubiquitin-proteasome system > N-degron pathways > Pro/N-degron pathway > GID ubiquitination complex > component GID8 (1):
- Atru.chr10.1967

Protein homeostasis > ubiquitin-proteasome system > N-degron pathways > Pro/N-degron pathway > GID ubiquitination complex > component GID9 (1):
Atru.BG.269.p
